L-ascorbate biosynthesis in Planomonospora parontospora subsp. sphaerica

Class: Cofactor biosynthesis. Proteins placed by automatic annotation (unreviewed entries).

Other members. Genes: PS9374_01793 (A0A171C5K7)
